Organism: Muntiacus muntjak. Proteins placed by automatic annotation (unreviewed entries).

Member: glycine hydroxymethyltransferase (EC 2.1.2.1). Genes: FD754_004954 (A0A5N3WJ05), FD754_011057 (A0A5N3WZ67)
  (6R)-5,10-methylene-5,6,7,8-tetrahydrofolate + glycine + H2O = (6S)-5,6,7,8-tetrahydrofolate + L-serine [RHEA:15481]
Member: methylenetetrahydrofolate reductase (NADPH) (EC 1.5.1.53); methylenetetrahydrofolate reductase [NAD(P)H] (EC 1.5.1.20). Genes: FD754_021152 (A0A5N3V4Y7)
  (6S)-5-methyl-5,6,7,8-tetrahydrofolate + NADP(+) = (6R)-5,10-methylene-5,6,7,8-tetrahydrofolate + NADPH + H(+) [RHEA:19817]
Member: formate--tetrahydrofolate ligase (EC 6.3.4.3). Genes: FD754_002333 (A0A5N3WAH6)
  (6S)-5,6,7,8-tetrahydrofolate + formate + ATP = (6R)-10-formyltetrahydrofolate + ADP + phosphate [RHEA:20221]
Member: methenyltetrahydrofolate cyclohydrolase (EC 3.5.4.9); formate--tetrahydrofolate ligase (EC 6.3.4.3). Genes: FD754_019744 (A0A5N3V1C2)
  (6R)-5,10-methenyltetrahydrofolate + H2O = (6R)-10-formyltetrahydrofolate + H(+) [RHEA:23700]
  (6S)-5,6,7,8-tetrahydrofolate + formate + ATP = (6R)-10-formyltetrahydrofolate + ADP + phosphate [RHEA:20221]

Pathway: tetrahydrofolate interconversion (one-carbon metabolism) in Muntiacus muntjak.
